# Sulfur metabolism - Abyssibius alkaniclasticus
KEGG pathway aalk00920
Organism: Abyssibius alkaniclasticus (Prokaryotes > Bacteria > Alphaproteobacteria > Abyssibius)
Genes are placed on KEGG's reference pathway by orthology. The organism may not use every step.
Only part of this genome's gene assignments is listed here.
Class: Metabolism > Energy metabolism

Sulfur is an essential element for life and the metabolism of organic sulfur compounds plays an important role in the global sulfur cycle. Sulfur occurs in various oxidation states ranging from +6 in sulfate to -2 in sulfide (H2S). Sulfate reduction can occur in both an energy consuming assimilatory pathway and an energy producing dissimilatory pathway. The assimilatory pathway, which is found in a wide range of organisms, produces reduced sulfur compounds for the biosynthesis of S-containing amino acids and does not lead to direct excretion of sulfide. In the dissimilatory pathway, which is restricted to obligatory anaerobic bacterial and archaeal lineages, sulfate (or sulfur) is the terminal electron acceptor of the respiratory chain producing large quantities of inorganic sulfide. Both pathways start from the activation of sulfate by reaction with ATP to form adenylyl sulfate (APS). In the assimilatory pathway APS is converted to 3'-phosphoadenylyl sulfate (PAPS) and then reduced to sulfite, and sulfite is further reduced to sulfide by the assimilatory sulfite reductase. In the dissimilatory pathway APS is directly reduced to sulfite, and sulfite is further reduced to sulfide by the dissimilatory sulfite reductase. The capacity for oxidation of sulfur is quite widespread among bacteria and archaea, comprising phototrophs and chemolithoautotrophs. The SOX (sulfur-oxidation) system is a well-known sulfur oxidation pathway and is found in both photosynthetic and non-photosynthetic sulfur-oxidizing bacteria. Green sulfur bacteria and purple sulfur bacteria carry out anoxygenic photosynthesis with reduced sulfur compounds such as sulfide and elemental sulfur, as well as thiosulfate (in some species with the SOX system), as the electron donor for photoautotrophic growth. In some chemolithoautotrophic sulfur oxidizers (such as Thiobacillus denitrificans), it has been suggested that dissimilatory sulfur reduction enzymes operate in the reverse direction, forming a sulfur oxidation pathway from sulfite to APS and then to sulfate.

## Cysteine biosynthesis, serine => cysteine (module M00021, complete in this genome)
Step 1: L-Serine => O-Acetyl-L-serine. L-Serine + Acetyl-CoA <=> O-Acetyl-L-serine + CoA (R00586, EC 2.3.1.30). Catalysed by serine O-acetyltransferase: cysE (LGT41_0014080).
Step 2: O-Acetyl-L-serine + Hydrogen sulfide => L-Cysteine. O-Acetyl-L-serine + Hydrogen sulfide <=> L-Cysteine + Acetate (R00897, EC 2.5.1.47). Catalysed by cysteine synthase: cysK (LGT41_0004850).

## Dimethylsulfoniopropionate (DMSP) degradation, demethylation pathway, DMSP => methanethiol (module M00990, partly present)
Step 1: S,S-Dimethyl-beta-propiothetin => 3-(Methylthio)propanoate. S,S-Dimethyl-beta-propiothetin + Tetrahydrofolate <=> 3-(Methylthio)propanoate + 5-Methyltetrahydrofolate (R10333, EC 2.1.1.269). Catalysed by dimethylsulfoniopropionate demethylase: LGT41_0009710.
Step 2: 3-(Methylthio)propanoate => 3-(Methylthio)propanoyl-CoA. Reaction R10820.
Step 3: 3-(Methylthio)propanoyl-CoA => 3-(Methylthio)acryloyl-CoA. 3-(Methylthio)propanoyl-CoA + Acceptor <=> 3-(Methylthio)acryloyl-CoA + Reduced acceptor (R11130, EC 1.3.99.41). Catalysed by 3-(methylsulfanyl)propanoyl-CoA dehydrogenase: LGT41_0003370, LGT41_0008630.
Step 4: 3-(Methylthio)acryloyl-CoA => Methanethiol + Acetaldehyde. Reaction R10936.

## Further reactions
3'-Phosphoadenylyl sulfate => Adenylyl sulfate. 3'-Phosphoadenylyl sulfate + H2O <=> Adenylyl sulfate + Orthophosphate (R00508, EC 3.1.3.7). Catalysed by 3'(2'), 5'-bisphosphate nucleotidase: cysQ (LGT41_0003605).
O-Succinyl-L-homoserine + Hydrogen sulfide => Succinate + L-Homocysteine. O-Succinyl-L-homoserine + Hydrogen sulfide <=> L-Homocysteine + Succinate (R01288, EC 2.5.1.-). Catalysed by O-succinylhomoserine sulfhydrylase: metZ (LGT41_0009530).
Thiosulfate => Sulfite. Thiosulfate + Cyanide ion <=> Sulfite + Thiocyanate (R01931, EC 2.8.1.1). Catalysed by thiosulfate/3-mercaptopyruvate sulfurtransferase: sseA (LGT41_0006495).
L-Homoserine => O-Succinyl-L-homoserine. Succinyl-CoA + L-Homoserine <=> CoA + O-Succinyl-L-homoserine (R01777, EC 2.3.1.46). Catalysed by homoserine O-succinyltransferase/O-acetyltransferase: metA (LGT41_0013390).

## Modules complete in this genome
Cysteine biosynthesis, serine => cysteine (M00021)
